Organism: Vigna radiata
Source: PlantRegMap
Method: promoter motif matches that lie in conserved elements or pass the FunTFBS conservation filter

Targets with a functional binding site (FunTFBS) (7):
Vradi0264s00090 Vradi05g18210 Vradi07g20450 Vradi08g02920 Vradi08g21030 Vradi09g02890 Vradi11g07950

Targets with a motif in a conserved element (44):
Vradi08g17350, Vradi0158s00240, Vradi06g02320, Vradi11g06160, Vradi0100s00500, Vradi07g19210, Vradi06g02740, Vradi08g09740, Vradi02g12900, Vradi11g07240, Vradi05g18580, Vradi11g10800, Vradi08g11300, Vradi02g08300, Vradi02g01880, Vradi0184s00100, Vradi11g07370, Vradi10g09260, Vradi08g14450, Vradi08g15870, Vradi08g21810, Vradi07g19030, Vradi07g02020, Vradi06g06220, Vradi09g00910,
Vradi04g08790, Vradi10g10310, Vradi07g17570, Vradi01g14310, Vradi10g08950, Vradi0134s00310, Vradi07g31160, Vradi02g06790, Vradi10g09130, Vradi11g06340, Vradi10g03390, Vradi07g25680, Vradi01g05760, Vradi01g08720, Vradi04g05910, Vradi02g12840, Vradi10g09400, Vradi07g23690, Vradi01g03950

Regulon: Vradi11g06340 targets
